Enterobactin biosynthesis in Azomonas agilis

Class: Siderophore biosynthesis. Proteins placed by automatic annotation (unreviewed entries).

Member. Genes: LX59_00036 (A0A562J201)
  apo-[peptidyl-carrier protein] + CoA = holo-[peptidyl-carrier protein] + adenosine 3',5'-bisphosphate + H(+) [RHEA:46228]
  apo-[aryl-carrier protein] + CoA = holo-[aryl-carrier protein] + adenosine 3',5'-bisphosphate + H(+) [RHEA:48404]
